Organism: Daphnia galeata. Proteins placed by automatic annotation (unreviewed entries).

Other members. Genes: DGAL_LOCUS13975 (A0A8J2WP19)

Pathway: GMP biosynthesis (purine metabolism) in Daphnia galeata.
